Organism: Bifidobacterium avesanii. Proteins placed by automatic annotation (unreviewed entries).

Sub-pathway: dimethylallyl diphosphate from (2E)-4-hydroxy-3-methylbutenyl diphosphate
Step 1 of 1: 4-hydroxy-3-methylbut-2-enyl diphosphate reductase (EC 1.17.7.4). Genes: ispH (GFD22_07325, A0A7K3TJJ2)
  dimethylallyl diphosphate + 2 oxidized [2Fe-2S]-[ferredoxin] + H2O = (2E)-4-hydroxy-3-methylbut-2-enyl diphosphate + 2 reduced [2Fe-2S]-[ferredoxin] + 2 H(+) [RHEA:24825]
  isopentenyl diphosphate + 2 oxidized [2Fe-2S]-[ferredoxin] + H2O = (2E)-4-hydroxy-3-methylbut-2-enyl diphosphate + 2 reduced [2Fe-2S]-[ferredoxin] + 2 H(+) [RHEA:24488]

Pathway: dimethylallyl diphosphate biosynthesis (isoprenoid biosynthesis) in Bifidobacterium avesanii.
